Organism: Mucilaginibacter terrenus. Proteins placed by automatic annotation (unreviewed entries).

Sub-pathway: L-alanine and anthranilate from L-kynurenine
Step 1 of 1: kynureninase (EC 3.7.1.3). Genes: kynU (DYU05_03765, A0A3E2NUP8)
  L-kynurenine + H2O = anthranilate + L-alanine + H(+) [RHEA:16813]
  3-hydroxy-L-kynurenine + H2O = 3-hydroxyanthranilate + L-alanine + H(+) [RHEA:25143]

Pathway: L-kynurenine degradation (amino-acid degradation) in Mucilaginibacter terrenus.
